# Solute transport > carrier-mediated transport > MOP superfamily > MATE family > metabolite transporter (EDS5)

Organism: Cucumis sativus
Source: MapMan bin assignment (MapMan store resource 536)

Genes assigned to this bin (2):
- csav3_2g015190
- csav3_2g015200

Identifier: 24.2.4.1.2
Parent bin: Solute transport > carrier-mediated transport > MOP superfamily > MATE family
